MapMan bin: Cellular respiration > oxidative phosphorylation > ATP synthase complex > peripheral MF1 subcomplex > subunit gamma
Species: Zostera marina
Database: MapMan bin assignment (PLAZA 5.0)
Identifier: 2.4.6.2.3
Parent bin: Cellular respiration > oxidative phosphorylation > ATP synthase complex > peripheral MF1 subcomplex

Genes assigned to this bin (1):
- Zosma03g01490
